Organism: Triticum dicoccoides
Source: MapMan bin assignment (PLAZA 5.0)

Endonuclease (2):
LOC119340972, LOC119332593

Formation factor (1):
TRIDC2AG033360

Crosslink repair helicase (2):
LOC119353847, LOC119363027

MapMan bin: Cell cycle organisation > mitosis and meiosis > meiotic recombination > meiotic crossover > class II interference-insensitive crossover pathway > MUS81-independent pathway
Identifier: 13.3.5.5.2.2
Parent bin: Cell cycle organisation > mitosis and meiosis > meiotic recombination > meiotic crossover > class II interference-insensitive crossover pathway
Child terms with annotated genes: Cell cycle organisation > mitosis and meiosis > meiotic recombination > meiotic crossover > class II interference-insensitive crossover pathway > MUS81-independent pathway > endonuclease (FAN1) (2); Cell cycle organisation > mitosis and meiosis > meiotic recombination > meiotic crossover > class II interference-insensitive crossover pathway > MUS81-independent pathway > meiotic crossover formation factor (FANCD2) (1); Cell cycle organisation > mitosis and meiosis > meiotic recombination > meiotic crossover > class II interference-insensitive crossover pathway > MUS81-independent pathway > crosslink repair helicase (HRQ1) (2)
